Organism: Micrococcus terreus. Proteins placed by automatic annotation (unreviewed entries).

Sub-pathway: L-tryptophan from chorismate
Step 1 of 5: anthranilate synthase (EC 4.1.3.27). Genes: trpE (SAMN04487966_105168, A0A1I7MM24)
  chorismate + L-glutamine = anthranilate + pyruvate + L-glutamate + H(+) [RHEA:21732]
Step 2 of 5: anthranilate phosphoribosyltransferase (EC 2.4.2.18). Genes: trpD (SAMN04487966_10419, A0A1I7MKC8)
  N-(5-phospho-beta-D-ribosyl)anthranilate + diphosphate = 5-phospho-alpha-D-ribose 1-diphosphate + anthranilate [RHEA:11768]
Step 4 of 5: indole-3-glycerol-phosphate synthase (EC 4.1.1.48). Genes: trpC (SAMN04487966_105165, A0A1I7MM40)
  1-(2-carboxyphenylamino)-1-deoxy-D-ribulose 5-phosphate + H(+) = (1S,2R)-1-C-(indol-3-yl)glycerol 3-phosphate + CO2 + H2O [RHEA:23476]
Step 5 of 5: tryptophan synthase (EC 4.2.1.20). Genes: trpA (SAMN04487966_105163, A0A1I7MM14), trpB (SAMN04487966_105164, A0A1I7MM33)
  (1S,2R)-1-C-(indol-3-yl)glycerol 3-phosphate + L-serine = D-glyceraldehyde 3-phosphate + L-tryptophan + H2O [RHEA:10532]

Pathway: L-tryptophan biosynthesis (amino-acid biosynthesis) in Micrococcus terreus.
